Organism: Helianthus annuus
Source: MapMan bin assignment (PLAZA 5.0)

Genes assigned to this bin (1):
- HanXRQChr02g0052331

MapMan bin: Lipid metabolism > phytosterol biosynthesis > plant sterol pathway > sterol delta14 reductase
Identifier: 5.5.1.3
Parent bin: Lipid metabolism > phytosterol biosynthesis > plant sterol pathway
